Protein homeostasis > ubiquitin-proteasome system > ubiquitin-fold protein conjugation > SUMO conjugation (sumoylation) > SUMO E3 ligase activities > E3 ligase (HPY2/NSE2)
Fragaria vesca, MapMan bin assignment (PLAZA 5.0)

Identifier: 19.2.2.2.4.2
Parent bin: Protein homeostasis > ubiquitin-proteasome system > ubiquitin-fold protein conjugation > SUMO conjugation (sumoylation) > SUMO E3 ligase activities

Genes assigned to this bin (1):
- FvH4_3g19260
